Pathway: Pentose phosphate pathway - Nocardia arthritidis
KEGG pathway nah00030
Organism: Nocardia arthritidis (Prokaryotes > Bacteria > Actinomycetota > Nocardia)
Derived from the reference map by orthology, which does not show that the pathway is active here.
Class: Metabolism > Carbohydrate metabolism

The pentose phosphate pathway is a process of glucose turnover that produces NADPH as reducing equivalents and pentoses as essential parts of nucleotides. There are two different phases in the pathway. One is irreversible oxidative phase in which glucose-6P is converted to ribulose-5P by oxidative decarboxylation, and NADPH is generated. The other is reversible non-oxidative phase in which phosphorylated sugars are interconverted to generate xylulose-5P, ribulose-5P, and ribose-5P. Phosphoribosyl pyrophosphate (PRPP) formed from ribose-5P is an activated compound used in the biosynthesis of histidine and purine/pyrimidine nucleotides. This pathway map also shows the Entner-Doudoroff pathway where 6-P-gluconate is dehydrated and then cleaved into pyruvate and glyceraldehyde-3P.

## Pentose phosphate pathway (Pentose phosphate cycle) (module M00004, complete in this genome)
1. beta-D-Glucose 6-phosphate => D-Glucono-1,5-lactone 6-phosphate. beta-D-Glucose 6-phosphate + NADP+ <=> D-Glucono-1,5-lactone 6-phosphate + NADPH + H+ (R02736, EC 1.1.1.363, 1.1.1.49). Catalysed by glucose-6-phosphate 1-dehydrogenase: F5544_27595. Alternatively: beta-D-Glucose 6-phosphate + NAD+ <=> D-Glucono-1,5-lactone 6-phosphate + NADH + H+ (R10907, EC 1.1.1.363). Catalysed by glucose-6-phosphate 1-dehydrogenase: F5544_27595.
2. D-Glucono-1,5-lactone 6-phosphate => 6-Phospho-D-gluconate. D-Glucono-1,5-lactone 6-phosphate + H2O <=> 6-Phospho-D-gluconate (R02035, EC 3.1.1.31). Catalysed by 6-phosphogluconolactonase: pgl (F5544_27605); 6-phosphogluconolactonase: F5544_18960, F5544_24495, F5544_25290.
3. 6-Phospho-D-gluconate => D-Ribulose 5-phosphate. 6-Phospho-D-gluconate + NADP+ <=> D-Ribulose 5-phosphate + CO2 + NADPH + H+ (R01528, EC 1.1.1.44). Catalysed by 6-phosphogluconate dehydrogenase: gnd (F5544_44030). Alternatively: 6-Phospho-D-gluconate + NAD+ <=> D-Ribulose 5-phosphate + CO2 + NADH + H+ (R10221, EC 1.1.1.343). Catalysed by 6-phosphogluconate dehydrogenase: gnd.
4. D-Ribulose 5-phosphate <=> D-Xylulose 5-phosphate (R01529, EC 5.1.3.1). Catalysed by ribulose-phosphate 3-epimerase: rpe (F5544_27780).
5. From the product of step 3: D-Ribulose 5-phosphate <=> D-Ribose 5-phosphate. D-Ribose 5-phosphate <=> D-Ribulose 5-phosphate (R01056, EC 5.3.1.6). Catalysed by ribose 5-phosphate isomerase B: F5544_11345, F5544_42550.
6. D-Ribose 5-phosphate + D-Xylulose 5-phosphate <=> Sedoheptulose 7-phosphate + D-Glyceraldehyde 3-phosphate. Sedoheptulose 7-phosphate + D-Glyceraldehyde 3-phosphate <=> D-Ribose 5-phosphate + D-Xylulose 5-phosphate (R01641, EC 2.2.1.1). Catalysed by transketolase: F5544_27585.
7. Sedoheptulose 7-phosphate + D-Glyceraldehyde 3-phosphate <=> D-Erythrose 4-phosphate + D-Fructose 6-phosphate (R08575, EC 2.2.1.2). Catalysed by transaldolase: tal (F5544_27590), F5544_30070.
8. D-Erythrose 4-phosphate + D-Xylulose 5-phosphate <=> D-Fructose 6-phosphate + D-Glyceraldehyde 3-phosphate. D-Fructose 6-phosphate + D-Glyceraldehyde 3-phosphate <=> D-Erythrose 4-phosphate + D-Xylulose 5-phosphate (R01067, EC 2.2.1.1). Catalysed by transketolase: F5544_27585.
9. D-Fructose 6-phosphate <=> alpha-D-Glucose 6-phosphate. alpha-D-Glucose 6-phosphate <=> D-Fructose 6-phosphate (R13199, EC 5.3.1.9). Catalysed by glucose-6-phosphate isomerase: F5544_40240.
10. alpha-D-Glucose 6-phosphate <=> beta-D-Glucose 6-phosphate (R02739, EC 5.3.1.9). Catalysed by glucose-6-phosphate isomerase: F5544_40240.

## Formaldehyde assimilation, ribulose monophosphate pathway (module M00345, partly present)
1. D-Ribulose 5-phosphate + Formaldehyde <=> D-arabino-Hex-3-ulose 6-phosphate. Reaction R05338. No gene is listed for this step.
2. D-arabino-Hex-3-ulose 6-phosphate <=> D-Fructose 6-phosphate. Reaction R05339. No gene is listed for this step.
3. D-Fructose 6-phosphate => D-Fructose 1,6-bisphosphate. ATP + D-Fructose 6-phosphate <=> ADP + D-Fructose 1,6-bisphosphate (R00756, EC 2.7.1.11). Catalysed by 6-phosphofructokinase 2: F5544_23340; ATP-dependent phosphofructokinase / diphosphate-dependent phosphofructokinase: F5544_34575.
4. D-Fructose 1,6-bisphosphate <=> D-Glyceraldehyde 3-phosphate. D-Fructose 1,6-bisphosphate <=> Glycerone phosphate + D-Glyceraldehyde 3-phosphate (R01068, EC 4.1.2.13). Catalysed by fructose-bisphosphate aldolase, class II: F5544_41815, fbaA (F5544_42730).

## Further reactions
2-Dehydro-3-deoxy-6-phospho-D-gluconate <=> D-Glyceraldehyde 3-phosphate + Pyruvate (R05605, EC 4.1.2.14). Catalysed by 2-dehydro-3-deoxyphosphogluconate aldolase / (4S)-4-hydroxy-2-oxoglutarate aldolase: eda (F5544_16495), eda (F5544_25605).
D-Ribose 5-phosphate <=> 5-Phospho-alpha-D-ribose 1-diphosphate. ATP + D-Ribose 5-phosphate <=> AMP + 5-Phospho-alpha-D-ribose 1-diphosphate (R01049, EC 2.7.6.1). Catalysed by ribose-phosphate pyrophosphokinase: F5544_39465.
2-Dehydro-3-deoxy-D-gluconate => 2-Dehydro-3-deoxy-6-phospho-D-gluconate. ATP + 2-Dehydro-3-deoxy-D-gluconate <=> ADP + 2-Dehydro-3-deoxy-6-phospho-D-gluconate (R01541, EC 2.7.1.45). Catalysed by 2-dehydro-3-deoxygluconokinase: F5544_16480, F5544_25600.
D-Xylulose 5-phosphate => D-Glyceraldehyde 3-phosphate. D-Xylulose 5-phosphate + Orthophosphate <=> Acetyl phosphate + D-Glyceraldehyde 3-phosphate + H2O (R01621, EC 4.1.2.9). Catalysed by xylulose-5-phosphate/fructose-6-phosphate phosphoketolase: F5544_08680.
D-Fructose 6-phosphate <=> D-Fructose 1,6-bisphosphate. Diphosphate + D-Fructose 6-phosphate <=> Orthophosphate + D-Fructose 1,6-bisphosphate (R00764, EC 2.7.1.90). Catalysed by ATP-dependent phosphofructokinase / diphosphate-dependent phosphofructokinase: F5544_34575.
D-Fructose 1,6-bisphosphate => D-Fructose 6-phosphate. D-Fructose 1,6-bisphosphate + H2O <=> D-Fructose 6-phosphate + Orthophosphate (R00762, EC 3.1.3.11). Catalysed by fructose-1,6-bisphosphatase II: glpX (F5544_38330).
alpha-D-Glucose 6-phosphate <=> beta-D-Fructose 6-phosphate (R02740, EC 5.3.1.9). Catalysed by glucose-6-phosphate isomerase: F5544_40240.
D-Gluconic acid => 6-Phospho-D-gluconate. ATP + D-Gluconic acid <=> ADP + 6-Phospho-D-gluconate (R01737, EC 2.7.1.12). Catalysed by gluconokinase: F5544_19650.
D-Glucono-1,5-lactone => D-Gluconic acid. D-Glucono-1,5-lactone + H2O <=> D-Gluconic acid (R01519, EC 3.1.1.17). Catalysed by gluconolactonase: F5544_36150.
D-Ribose <=> D-Ribose 5-phosphate. ATP + D-Ribose <=> ADP + D-Ribose 5-phosphate (R01051, EC 2.7.1.15). Catalysed by ribokinase: F5544_11790, F5544_22455, F5544_22460.
alpha-D-Ribose 1-phosphate <=> D-Ribose 5-phosphate (R01057, EC 5.4.2.2). Catalysed by phosphoglucomutase: F5544_35785.
2-Deoxy-D-ribose 5-phosphate <=> D-Glyceraldehyde 3-phosphate. 2-Deoxy-D-ribose 5-phosphate <=> D-Glyceraldehyde 3-phosphate + Acetaldehyde (R01066, EC 4.1.2.4). Catalysed by deoxyribose-phosphate aldolase: F5544_41515.
Deoxyribose <=> 2-Deoxy-D-ribose 5-phosphate. 2-Deoxy-D-ribose 5-phosphate + ADP <=> Deoxyribose + ATP (R02750, EC 2.7.1.15). Catalysed by ribokinase: F5544_11790, F5544_22455, F5544_22460.

## Other genes on the map
F5544_17295: alcohol dehydrogenase catalytic domain-containing protein [K22969; EC 1.1.1.47]

## Compounds on the reference map, across all species
Pyruvate; D-Glucose; D-Fructose 6-phosphate; D-Ribose 5-phosphate; D-Glyceraldehyde 3-phosphate; 5-Phospho-alpha-D-ribose 1-diphosphate; D-Ribose; 3-Phospho-D-glycerate; D-Glucono-1,5-lactone; D-Ribulose 5-phosphate; 2-Dehydro-3-deoxy-D-gluconate; beta-D-Glucose; D-Xylulose 5-phosphate; D-Gluconic acid; D-Glycerate; D-Erythrose 4-phosphate; 6-Phospho-D-gluconate; D-Fructose 1,6-bisphosphate; D-Glyceraldehyde; alpha-D-Ribose 1-phosphate; 2-Phospho-D-glycerate; alpha-D-Glucose 6-phosphate; 2-Deoxy-D-ribose 1-phosphate; 2-Deoxy-D-ribose 5-phosphate; D-Ribose 1,5-bisphosphate; beta-D-Glucose 6-phosphate; D-Ribulose 1,5-bisphosphate; 6-Phospho-2-dehydro-D-gluconate; D-Glucono-1,5-lactone 6-phosphate; Deoxyribose; Sedoheptulose; 2-Amino-2-deoxy-D-gluconate; 2-Dehydro-3-deoxy-6-phospho-D-gluconate; Sedoheptulose 7-phosphate; D-arabino-Hex-3-ulose 6-phosphate; 2-Keto-D-gluconic acid; D-Glucosaminate-6-phosphate

## Modules complete in this genome
Pentose phosphate pathway (Pentose phosphate cycle) (M00004)
PRPP biosynthesis, ribose-5P => PRPP (M00005)
Pentose phosphate pathway, oxidative phase, glucose-6P => ribulose-5P (M00006)
Pentose phosphate pathway, non-oxidative phase, fructose-6P => ribose-5P (M00007)

## Related pathways
Glycolysis / Gluconeogenesis; Pentose and glucuronate interconversions; Galactose metabolism; Purine metabolism; Pyrimidine metabolism; Histidine metabolism; Glyoxylate and dicarboxylate metabolism; Vitamin B6 metabolism
